Organism: Brassica rapa
Source: MapMan bin assignment (PLAZA 5.0)

Component (1):
BraA05t22721Z

Component MCM9 (1):
BraA03t13648Z

MapMan bin: Cell cycle organisation > DNA replication > initiation > MCM8-9 auxiliary complex
Identifier: 13.2.2.2
Parent bin: Cell cycle organisation > DNA replication > initiation
Child terms with annotated genes: Cell cycle organisation > DNA replication > initiation > MCM8-9 auxiliary complex > component MCM8 (1); Cell cycle organisation > DNA replication > initiation > MCM8-9 auxiliary complex > component MCM9 (1)
